Carbohydrates and related molecules in Amphiplicatus metriothermophilus CGMCC 1 12710
Subsystem of EMBL GEMs Amphiplicatus metriothermophilus CGMCC 1 12710, a genome-scale metabolic model of Amphiplicatus metriothermophilus CGMCC 1 12710. It holds 7 reactions and 6 genes.
The model file names no subsystems; reactions are grouped by the subsystem or pathway that their identifiers have in BiGG, VMH, KEGG or MetaCyc, so a group may be only a fragment of its pathway.

reaction | equation | compartment | EC | gene rule | PMID
ALDD3: Aldehyde dehydrogenase  propanal  NAD | H2O + NAD+ + Propanal -> 2 H+ + NADH + Propionate (n-C3:0) | cytosol | - | WP_089411849.1 | -
ALDD31_1: Aldehyde dehydrogenase  aminoacetaldehyde  NAD | H2O + NAD+ + Aminoacetaldehyde -> Glycine + H+ + NADH | cytosol | - | WP_089411849.1 | -
ALDD6: Aldehyde dehydrogenase  hexanal  NAD | H2O + NAD+ + Hexanal -> 2 H+ + Hexanoate (n-C6:0) + NADH | cytosol | 1.2.1.3, 1.2.1.36, 1.2.1.48 | WP_089411849.1 | -
GLXCBL: Glyoxalate carboligase | 2 Glyoxylate + H+ -> CO2 + 2 Hydroxy 3 oxopropanoate | cytosol | 4.1.1.47 | WP_089411685.1 | -
HOXPRx: 2 hydroxy 3 oxopropionate reductase  NAD | (R)-Glycerate + NAD+ <-> H+ + NADH + 2 Hydroxy 3 oxopropanoate | cytosol | 1.1.1, 1.1.1.60 | WP_089412996.1 | -
LAAF: Alpha N arabinofuranosidase | 3 H2O + Alpha L Arabinan -> 3 L-Arabinose | extracellular space | - | WP_089413016.1 or WP_089413021.1 | -
MLTG6: Maltodextrin glucosidase  dextrin | 2 H2O + Dextrin -> 2 D-Glucose | cytosol | - | WP_089412639.1 | -

Genes: WP_089411849.1, WP_089411685.1, WP_089412996.1, WP_089413016.1, WP_089413021.1, WP_089412639.1